Organism: Arabidopsis thaliana
Source: MapMan bin assignment (MapMan store resource 532)

Genes assigned to this bin (1):
- MES17 (methyl esterase 17)

MapMan bin: Phytohormone action > auxin > conjugation and degradation > indole-3-acetic acid carboxyl methyltransferase (MES17)
Identifier: 11.2.3.2
Parent bin: Phytohormone action > auxin > conjugation and degradation
